MapMan bin: Amino acid metabolism > degradation > arginine > urease accessory protein activities > urease accessory protein (ureF)
Species: Triticum dicoccoides
Database: MapMan bin assignment (PLAZA 5.0)
Identifier: 4.2.1.3.2
Parent bin: Amino acid metabolism > degradation > arginine > urease accessory protein activities

Genes assigned to this bin (2):
- LOC119315859 (urease accessory protein F-like)
- LOC119322088 (urease accessory protein F-like)
